One subsystem of EMBL GEMs Thermoanaerobacterium thermosaccharolyticum DSM 571, a genome-scale metabolic model of Thermoanaerobacterium thermosaccharolyticum DSM 571: 76 reactions and 67 genes.
The model file names no subsystems; reactions are grouped by the subsystem or pathway that their identifiers have in BiGG, VMH, KEGG or MetaCyc, so a group may be only a fragment of its pathway.

- Arbutin 6-phosphate + H2O -> D-Glucose 6-phosphate + Hydroquinone in the cytosol. Arbutin 6-phosphate glucohydrolase (EC 3.2.1.86), encoded by TTHE_RS11705 [WP_013298776_1].
- D-Glucose 1-phosphate <-> D-Glucose 6-phosphate in the cytosol. Phosphoglucomutase (EC 5.4.2.5), encoded by TTHE_RS00760 [WP_013296711_1] or gpmI [WP_013298466_1].
- D-Glucose 6-phosphate + UDPglucose -> H+ + Alpha,alpha'-Trehalose 6-phosphate + UDP in the cytosol. Alpha,alpha-trehalose-phosphate synthase (UDP-forming) (EC 2.4.1.15), no gene assigned.
- H2O + Alpha,alpha'-Trehalose 6-phosphate -> D-Glucose 6-phosphate + D-Glucose in the cytosol. Trehalose-6-phosphate hydrolase (EC 3.2.1.93), encoded by gtfA [WP_013298373_1] or TTHE_RS09540 [WP_013298375_1].
- D-Glucose <-> D-Fructose in the cytosol. Xylose isomerase (EC 5.3.1.5), encoded by xylA [WP_013298905_1].
- ATP + D-Fructose -> ADP + D-Fructose 6-phosphate + H+ in the cytosol. Hexokinase (D-fructose:ATP) (EC 2.7.1.4), encoded by TTHE_RS09535 [WP_013298374_1].
- D-Fructose 6-phosphate + H2O -> D-Fructose + Phosphate in the cytosol. D-fructose 6-phosphate phosphatase, encoded by TTHE_RS02675 [WP_013297066_1].
- D-Mannose 6-phosphate <-> D-Fructose 6-phosphate in the cytosol. Mannose-6-phosphate isomerase (EC 5.3.1.8), encoded by TTHE_RS02905 [WP_013297109_1] or manA [WP_013298455_1].
- NAD+ + Butanol <-> Butanal + H+ + NADH in the cytosol. Alcohol dehydrogenase (butanol) (EC 1.1.1, 1.1.1.-), encoded by adhE [WP_013299052_1].
- D-Altronate -> 2-Dehydro-3-deoxy-D-gluconate + H2O in the cytosol. Altronate hydrolase (EC 4.2.1.7), encoded by TTHE_RS11915 [WP_013298817_1] or TTHE_RS12235 [WP_013298878_1].
- 2-Dehydro-3-deoxy-D-gluconate + ATP -> 2-Dehydro-3-deoxy-D-gluconate 6-phosphate + ADP + H+ in the cytosol. 2-dehydro-3-deoxygluconokinase (EC 2.7.1.45), encoded by TTHE_RS12335 [WP_013298895_1].
- N-Acetyl-D-mannosamine + ATP -> N-Acetyl-D-mannosamine 6-phosphate + ADP + H+ in the cytosol. N-acetyl-D-mannosamine kinase (EC 2.7.1.60), encoded by hprK [WP_013297171_1].
- N-Acetyl-D-mannosamine 6-phosphate <-> N-Acetyl-D-glucosamine 6-phosphate in the cytosol. N-acetylmannosamine 6-phosphate epimerase (EC 5.1.3.9), no gene assigned.
- N-Acetyl-D-glucosamine 6-phosphate + H2O -> Acetate + D-Glucosamine 6-phosphate in the cytosol. N-acetylglucosamine-6-phosphate deacetylase (EC 3.5.1.25), encoded by nagA [WP_013298653_1].
- D-Glucosamine 6-phosphate + H2O -> D-Fructose 6-phosphate + Ammonium in the cytosol. Glucosamine-6-phosphate deaminase (EC 3.5.99.6), encoded by nagB [WP_013298094_1].
- D Arabinose <-> D-Ribulose in the cytosol. L-fucose isomerase (EC 5.3.1.3), encoded by mutS [WP_013297849_1].
- L-Arabinose <-> L-Ribulose in the cytosol. L-arabinose isomerase (EC 5.3.1.4), encoded by TTHE_RS03365 [WP_013297200_1].
- ATP + L-Ribulose -> ADP + H+ + L-Ribulose 5-phosphate in the cytosol. L-ribulokinase (L-ribulose) (EC 2.7.1.16), encoded by TTHE_RS03370 [WP_013297201_1].
- L-Ribulose 5-phosphate <-> D-Xylulose 5-phosphate in the cytosol. L-ribulose-phosphate 4-epimerase (EC 5.1.3.4), encoded by TTHE_RS03375 [WP_013297202_1].
- L-Arginine + H2O -> L-Citrulline + Ammonium in the cytosol. Arginine deiminase (EC 3.5.3.6), encoded by TTHE_RS00470 [WP_013296653_1].
- H2O + 6pgg c -> D-Glucose 6-phosphate + D-Glucose in the cytosol. 6-phospho-beta-glucosidase, encoded by TTHE_RS11705 [WP_013298776_1].
- H2O + Cyclic diguanosine monophosphate -> H+ + 5-Phosphoguanylyl(3->5)guanosine in the cytosol. 3,5-cyclic-nucleotide phosphodiesterase, encoded by TTHE_RS00260 [WP_013296620_1] or TTHE_RS08695 [WP_013298217_1] or TTHE_RS09775 [WP_013298422_1].
- ATP + Deoxyribose -> 2-Deoxy-D-ribose 5-phosphate + ADP + H+ in the cytosol. Deoxyribokinase (EC 2.7.1.15), encoded by TTHE_RS08430 [WP_013298170_1].
- 2-Deoxy-D-ribose 5-phosphate -> Acetaldehyde + Glyceraldehyde 3-phosphate in the cytosol. Deoxyribose-phosphate aldolase (EC 4.1.2.4), encoded by deoC [WP_013297688_1].
- D-Tagatose 1,6-biphosphate <-> Dihydroxyacetone phosphate + Glyceraldehyde 3-phosphate in the cytosol. Tagatose-bisphosphate aldolase (EC 4.1.2.40), no gene assigned.
- Glycerol 3-phosphate + NADP+ <-> Dihydroxyacetone phosphate + H+ + NADPH in the cytosol. Glycerol-3-phosphate dehydrogenase (NADP) (EC 1.1.1.94), encoded by TTHE_RS08625 [WP_013298203_1].
- 2-Deoxy-D-ribose 1-phosphate <-> 2-Deoxy-D-ribose 5-phosphate in the cytosol. Phosphopentomutase 2 (deoxyribose) (EC 5.4.2.7), encoded by TTHE_RS11145 [WP_013298673_1].
- H2O + Sucrose 6-phosphate -> D-Fructose + D-Glucose 6-phosphate in the cytosol. Beta-fructofuranosidase (EC 3.2.1.26), encoded by TTHE_RS09545 [WP_013298376_1] or TTHE_RS09565 [WP_013298379_1] or cobU [WP_013298695_1].
- ATP + D-Fructose 1-phosphate -> ADP + D-Fructose 1,6-bisphosphate + H+ in the cytosol. Fructose-1-phosphate kinase (EC 2.7.1.56), encoded by pfkB [WP_013298964_1].
- H2O + Melibiose -> D-Galactose + D-Glucose in the cytosol. A-galactosidase (melibiose) (EC 3.2.1.22), encoded by TTHE_RS00740 [WP_013296707_1] or TTHE_RS03355 [WP_013297198_1] or TTHE_RS11925 [WP_013298819_1] or TTHE_RS12060 [WP_013298846_1].
- ATP + D-Galactose <-> ADP + Alpha-D-Galactose 1-phosphate + H+ in the cytosol. Galactokinase (EC 2.7.1.6), encoded by TTHE_RS03420 [WP_013297211_1].
- Alpha-D-Galactose 1-phosphate + UDPglucose <-> D-Glucose 1-phosphate + UDPgalactose in the cytosol. UDPglucose--hexose-1-phosphate uridylyltransferase (EC 2.7.7.12), no gene assigned.
- UDPglucose <-> UDPgalactose in the cytosol. UDPglucose 4-epimerase (EC 5.1.3.2), encoded by galE [WP_013297212_1] or TTHE_RS04590 [WP_013297429_1].
- Galactitol 1-phosphate + NAD+ <-> H+ + NADH + D-Tagatose 6-phosphate in the cytosol. Galactitol-1-phosphate dehydrogenase (EC 1.1.1.251, 1.1.1.), encoded by TTHE_RS08580 [WP_013298195_1].
- ATP + D-Tagatose 6-phosphate -> ADP + H+ + D-Tagatose 1,6-biphosphate in the cytosol. Phosphofructokinase (EC 2.7.1.56), encoded by pfkA [WP_013297299_1].
- ATP + D-Gluconate -> 6-Phospho-D-gluconate + ADP + H+ in the cytosol. Gluconokinase (EC 2.7.1.12), encoded by TTHE_RS11885 [WP_013298811_1].
- D-Glucuronate <-> D-Fructuronate in the cytosol. Glucuronate isomerase (D-glucuronate) (EC 5.3.1.12), encoded by uxaC [WP_013298826_1].
- D-Mannonate + NAD+ <-> D-Fructuronate + H+ + NADH in the cytosol. Mannonate oxidoreductase (EC 1.1.1.57), encoded by TTHE_RS11875 [WP_013298809_1].
- D-Galacturonate <-> D-Tagaturonate in the cytosol. Glucuronate isomerase (D-galacturonate) (EC 5.3.1.12), encoded by uxaC [WP_013298826_1].
- D-Altronate + NAD+ <-> H+ + NADH + D-Tagaturonate in the cytosol. Tagaturonate reductase (EC 1.1.1.58), encoded by TTHE_RS11920 [WP_013298818_1].
- (3S)-3-Hydroxyadipyl-CoA + NAD+ <-> H+ + NADH + 3-Oxoadipyl-CoA in the cytosol. 3-hydroxyadipyl-CoA dehydrogenase (NAD+) (EC 1.1.1.35), no gene assigned.
- H+ + Hydroxypyruvate + NADH -> (R)-Glycerate + NAD+ in the cytosol. Hydroxypyruvate reductase (NADH) (EC 1.1.1.81), encoded by TTHE_RS12230 [WP_013298877_1] or serA [WP_013299001_1].
- Myo-Inositol + NADP+ <-> H+ + NADPH + 2-Inosose in the cytosol. Ketoinositol reductase, encoded by TTHE_RS03245 [WP_013297176_1] or TTHE_RS03260 [WP_013297179_1].
- H2O + Lactose -> D-Galactose + D-Glucose in the cytosol. B-galactosidase (EC 3.2.1.23), encoded by TTHE_RS03305 [WP_013297188_1].
- H2O + L-Lactaldehyde + NAD+ -> 2 H+ + L-Lactate + NADH in the cytosol. Lactaldehyde dehydrogenase (EC 1.2.1.22), encoded by adhE [WP_013299052_1].
- H+ + L-Lactaldehyde + NADH <-> (S)-Propane-1,2-diol + NAD+ in the cytosol. Lacaldehyde reductase (S-propane-1,2-diol forming) (EC 1.1.1.77), no gene assigned.
- H2O + Maltoheptaose -> D-Glucose + Maltohexaose in the cytosol. Maltodextrin glucosidase (maltoheptaose) (EC 3.2.1.20), encoded by TTHE_RS03355 [WP_013297198_1] or TTHE_RS09540 [WP_013298375_1].
- H2O + Maltohexaose -> D-Glucose + Maltopentaose in the cytosol. Maltodextrin glucosidase (maltohexaose) (EC 3.2.1.20), encoded by TTHE_RS03355 [WP_013297198_1] or TTHE_RS09540 [WP_013298375_1].
- H2O + Maltopentaose -> D-Glucose + Maltotetraose in the cytosol. Maltodextrin glucosidase (maltopentaose) (EC 3.2.1.74), encoded by TTHE_RS03355 [WP_013297198_1] or TTHE_RS09540 [WP_013298375_1].
- H2O + Maltotetraose -> D-Glucose + Maltotriose in the cytosol. Maltodextrin glucosidase (maltotetraose), encoded by TTHE_RS03355 [WP_013297198_1] or TTHE_RS03815 [WP_013297292_1] or TTHE_RS09540 [WP_013298375_1].
- H2O + Maltotriose -> D-Glucose + Maltose in the cytosol. Maltodextrin glucosidase (maltotriose) (EC 3.2.1.20), encoded by TTHE_RS03355 [WP_013297198_1] or TTHE_RS03815 [WP_013297292_1] or TTHE_RS09540 [WP_013298375_1].
- Trehalose <-> Maltose in the cytosol. Maltose trehalose isomerase (EC 5.4.99.16), encoded by TTHE_RS12030 [WP_013298840_1].
- H+ + (S)-Methylmalonyl-CoA -> CO2 + Propanoyl-CoA in the cytosol. Methylmalonyl-CoA decarboxylase (EC 4.1.1.9), no gene assigned.
- 2-Oxobutanoate + CoA + Ferredoxin (oxidized form 4:2) <-> CO2 + H+ + Propanoyl-CoA + Ferredoxin (reduced form 4:2) in the cytosol. Pyruvate synthase, encoded by TTHE_RS02495 [WP_013297033_1] and TTHE_RS02500 [WP_013297034_1] and TTHE_RS10150 [WP_013298488_1] and TTHE_RS02490 [WP_041587416_1].
- 4-Methyl-2-oxopentanoate + CoA + Ferredoxin (oxidized form 4:2) <-> CO2 + H+ + Isovaleryl-CoA + Ferredoxin (reduced form 4:2) in the cytosol. 4-methyl-2-oxopentaoate dehydrogenase (ferredoxin), encoded by TTHE_RS02495 [WP_013297033_1] and TTHE_RS02500 [WP_013297034_1] and TTHE_RS10150 [WP_013298488_1] and TTHE_RS02490 [WP_041587416_1].
- 3-Methyl-2-oxobutanoate + CoA + Ferredoxin (oxidized form 4:2) <-> CO2 + H+ + Isobutyryl-CoA + Ferredoxin (reduced form 4:2) in the cytosol. 3-methyl-2-oxobutanoate dehydrogenase (ferredoxin), encoded by TTHE_RS02495 [WP_013297033_1] and TTHE_RS02500 [WP_013297034_1] and TTHE_RS10150 [WP_013298488_1] and TTHE_RS02490 [WP_041587416_1].
- (S)-3-Methyl-2-oxopentanoate + CoA + Ferredoxin (oxidized form 4:2) <-> CO2 + H+ + 2-Methylbutanoyl-CoA + Ferredoxin (reduced form 4:2) in the cytosol. 3-methyl-2-oxopentanoate dehydrogenase (ferredoxin), encoded by TTHE_RS02495 [WP_013297033_1] and TTHE_RS02500 [WP_013297034_1] and TTHE_RS10150 [WP_013298488_1] and TTHE_RS02490 [WP_041587416_1].
- Propanoyl-CoA + Succinate -> Propionate (n-C3:0) + Succinyl-CoA in the cytosol. Propanoyl-CoA: succinate CoA-transferase (EC 2.8.3.1), encoded by TTHE_RS08225 [WP_013298131_1].
- ATP + CoA + Propionate (n-C3:0) -> ADP + Phosphate + Propanoyl-CoA in the cytosol. Acetate-CoA ligase (ADP-forming) (EC 6.2.1.13), no gene assigned.
- Phosphate + Propanoyl-CoA -> CoA + Propanoyl phosphate in the cytosol. Phosphate acetyltransferase (EC 2.3.1.8), encoded by pta [WP_013297979_1].
- ADP + Propanoyl phosphate <-> ATP + Propionate (n-C3:0) in the cytosol. Propionate kinase (EC 2.7.2.15), encoded by TTHE_RS07450 [WP_013297978_1].
- D-Mannonate -> 2-Dehydro-3-deoxy-D-gluconate + H2O in the cytosol. D-mannonate hydrolyase (EC 4.2.1.8), encoded by uxuA [WP_013297474_1].
- 2-Phosphoglycolate + H2O -> Glycolate + Phosphate in the cytosol. Phosphoglycolate phosphatase (EC 3.1.3.18), encoded by TTHE_RS00760 [WP_013296711_1].
- 2-Demethylmenaquinone 8 + Glycolate -> 2-Demethylmenaquinol 8 + Glyoxylate in the cytosol. Glycolate oxidase, no gene assigned.
- D-Mannose 1-phosphate <-> D-Mannose 6-phosphate in the cytosol. Phosphomannomutase (EC 5.4.2.8), encoded by TTHE_RS02905 [WP_013297109_1] or TTHE_RS05035 [WP_013297510_1].
- H2O + D-Mannose 6-phosphate -> D-Mannose + Phosphate in the cytosol. Mannose 6-phosphate phosphatase, encoded by TTHE_RS02675 [WP_013297066_1].
- ATP + D-Mannose -> ADP + H+ + D-Mannose 6-phosphate in the cytosol. Hexokinase (D-mannose:ATP) (EC 2.7.1.7), no gene assigned.
- Alpha-D-Ribose 1-phosphate <-> Alpha-D-Ribose 5-phosphate in the cytosol. Phosphopentomutase (EC 5.4.2, 5.4.2.2, 5.4.2.7), encoded by TTHE_RS08380 [WP_013298159_1] or TTHE_RS11145 [WP_013298673_1].
- H2O + Alpha-D-Ribose 5-phosphate -> Phosphate + D-Ribose in the cytosol. Ribose 5-phosphate phosphatase, encoded by TTHE_RS02675 [WP_013297066_1].
- ATP + D-Ribose -> ADP + H+ + Alpha-D-Ribose 5-phosphate in the cytosol. Ribokinase (EC 2.7.1.15), encoded by TTHE_RS08430 [WP_013298170_1] or rbsK [WP_013298190_1].
- H2O + Sucrose -> D-Fructose + D-Glucose in the cytosol. Sucrose hydrolyzing enzyme (EC 3.2.1.48), encoded by TTHE_RS09540 [WP_013298375_1] or TTHE_RS09545 [WP_013298376_1] or cobU [WP_013298695_1].
- D-Xylose <-> D-Xylulose in the cytosol. Xylose isomerase (EC 5.3.1.5), encoded by xylA [WP_013298905_1].
- ATP + D-Xylulose -> ADP + H+ + D-Xylulose 5-phosphate in the cytosol. Xylulokinase (EC 2.7.1.17), encoded by xylB [WP_013298904_1].
- Glycerol 3-phosphate + H2O -> Glycerol + Phosphate in the cytosol. Glycerol-3-phosphatase (EC 3.1.3.21), encoded by TTHE_RS02675 [WP_013297066_1].
- Glycerol + NAD+ -> Dihydroxyacetone + H+ + NADH in the cytosol. Glycerol dehydrogenase (EC 1.1.1.6), encoded by TTHE_RS09040 [WP_013298282_1].
- ATP + Glycerol -> ADP + Glycerol 3-phosphate + H+ in the cytosol. Glycerol kinase (EC 2.7.1.30), encoded by glpK [WP_013297122_1].

Genes: TTHE_RS11705, nagA, adhE, TTHE_RS11915, TTHE_RS12235, hprK, mutS, TTHE_RS03365, TTHE_RS00470, TTHE_RS00260, TTHE_RS08695, TTHE_RS09775, TTHE_RS12335, TTHE_RS08430, deoC, TTHE_RS02675, TTHE_RS09545, TTHE_RS09565, cobU, pfkB, TTHE_RS08625, nagB, TTHE_RS03420, TTHE_RS00740, TTHE_RS03355, TTHE_RS11925, TTHE_RS12060, TTHE_RS08580, TTHE_RS09040, glpK, TTHE_RS11885, uxaC, TTHE_RS09535, TTHE_RS12230, serA, TTHE_RS03245, TTHE_RS03260, TTHE_RS03305, TTHE_RS02905, manA, TTHE_RS11875, TTHE_RS03815, TTHE_RS09540, uxuA, TTHE_RS12030, pfkA, TTHE_RS00760, gpmI, TTHE_RS05035, TTHE_RS02495, TTHE_RS02500, TTHE_RS10150, TTHE_RS02490, TTHE_RS07450, TTHE_RS08225, TTHE_RS08380, TTHE_RS11145, pta, rbsK, TTHE_RS03370, TTHE_RS03375, TTHE_RS11920, gtfA, galE, TTHE_RS04590, xylA, xylB

Subsystem: Alternate Carbon Metabolism